A KEGG organism pathway
Organism: Paracoccus aerodenitrificans (Prokaryotes > Bacteria > Alphaproteobacteria > Paracoccus)
The steps and any description are KEGG's general ones. This genome's genes are matched to them by orthology.

## Reaction sequence 1 (genes listed for only part of it)
Step 1: GTP => Formamidopyrimidine nucleoside triphosphate. GTP + H2O <=> Formamidopyrimidine nucleoside triphosphate (R00428, EC 3.5.4.16). Catalysed by GTP cyclohydrolase IB: folE2 (PAE61_12405).
Step 2: Formamidopyrimidine nucleoside triphosphate => 2,5-Diaminopyrimidine nucleoside triphosphate. Formamidopyrimidine nucleoside triphosphate + H2O <=> 2,5-Diaminopyrimidine nucleoside triphosphate + Formate (R05046, EC 3.5.4.16). Catalysed by GTP cyclohydrolase IB: folE2.
Step 3: 2,5-Diaminopyrimidine nucleoside triphosphate <=> 2,5-Diamino-6-(5'-triphosphoryl-3',4'-trihydroxy-2'-oxopentyl)-amino-4-oxopyrimidine (R05048, EC 3.5.4.16). Catalysed by GTP cyclohydrolase IB: folE2.
Step 4: 2,5-Diamino-6-(5'-triphosphoryl-3',4'-trihydroxy-2'-oxopentyl)-amino-4-oxopyrimidine => 7,8-Dihydroneopterin 3'-triphosphate. 7,8-Dihydroneopterin 3'-triphosphate + H2O <=> 2,5-Diamino-6-(5'-triphosphoryl-3',4'-trihydroxy-2'-oxopentyl)-amino-4-oxopyrimidine (R04639, EC 3.5.4.16). Catalysed by GTP cyclohydrolase IB: folE2.
Step 5: 7,8-Dihydroneopterin 3'-triphosphate => Dihydroneopterin phosphate. Reaction R04638. No gene is listed for this step.
Step 6: Dihydroneopterin phosphate => 7,8-Dihydroneopterin. Reaction R04621. No gene is listed for this step.
* Alternative to steps 5-6: 7,8-Dihydroneopterin 3'-triphosphate => 7,8-Dihydroneopterin. 7,8-Dihydroneopterin 3'-triphosphate + 3 H2O <=> 7,8-Dihydroneopterin + 3 Orthophosphate (R04620, EC 3.1.3.1). Catalysed by alkaline phosphatase: PAE61_01340; alkaline phosphatase D: family.
Step 7: 7,8-Dihydroneopterin => 6-(Hydroxymethyl)-7,8-dihydropterin. 7,8-Dihydroneopterin <=> Glycolaldehyde + 6-(Hydroxymethyl)-7,8-dihydropterin (R03504, EC 4.1.2.25). Catalysed by 7,8-dihydroneopterin aldolase/epimerase/oxygenase: PAE61_06210.
Step 8: 6-(Hydroxymethyl)-7,8-dihydropterin => 6-Hydroxymethyl-7,8-dihydropterin diphosphate. ATP + 6-(Hydroxymethyl)-7,8-dihydropterin <=> AMP + 6-Hydroxymethyl-7,8-dihydropterin diphosphate (R03503, EC 2.7.6.3). Catalysed by 2-amino-4-hydroxy-6-hydroxymethyldihydropteridine diphosphokinase: folK (PAE61_11175).
Step 9: From the product of step 7: 6-(Hydroxymethyl)-7,8-dihydropterin => Dihydropteroate. 6-(Hydroxymethyl)-7,8-dihydropterin + 4-Aminobenzoate <=> Dihydropteroate + H2O (R03066, EC 2.5.1.15). Catalysed by dihydropteroate synthase: folP (PAE61_06215); dihydropteroate synthase type 2: sul2 (PAE61_06740).
Step 10: From the product of step 8: 6-Hydroxymethyl-7,8-dihydropterin diphosphate => Dihydropteroate. 6-Hydroxymethyl-7,8-dihydropterin diphosphate + 4-Aminobenzoate <=> Diphosphate + Dihydropteroate (R03067, EC 2.5.1.15). Catalysed by dihydropteroate synthase: folP; dihydropteroate synthase type 2: sul2.
Step 11: Dihydropteroate => Dihydrofolate. ATP + Dihydropteroate + L-Glutamate <=> ADP + Orthophosphate + Dihydrofolate (R02237, EC 6.3.2.12, 6.3.2.17). Catalysed by dihydrofolate synthase / folylpolyglutamate synthase: PAE61_11525.
Step 12: Dihydrofolate <=> Tetrahydrofolate. Tetrahydrofolate + NAD+ <=> Dihydrofolate + NADH + H+ (R00936, EC 1.5.1.3). Catalysed by dihydrofolate reductase: PAE61_06135. Alternatively: Tetrahydrofolate + NADP+ <=> Dihydrofolate + NADPH + H+ (R00939, EC 1.5.1.3). Catalysed by dihydrofolate reductase: PAE61_06135.

## Reaction sequence 2
Step 1: GTP => (8S)-3',8-Cyclo-7,8-dihydroguanosine 5'-triphosphate. GTP + S-Adenosyl-L-methionine + Reduced acceptor <=> (8S)-3',8-Cyclo-7,8-dihydroguanosine 5'-triphosphate + 5'-Deoxyadenosine + L-Methionine + Acceptor (R09394, EC 4.1.99.22). Catalysed by GTP 3',8-cyclase: moaA (PAE61_12765).
Step 2: (8S)-3',8-Cyclo-7,8-dihydroguanosine 5'-triphosphate => Precursor Z. (8S)-3',8-Cyclo-7,8-dihydroguanosine 5'-triphosphate + H2O <=> Precursor Z + Diphosphate (R11372, EC 4.6.1.17). Catalysed by cyclic pyranopterin monophosphate synthase: moaC (PAE61_11830).
Step 3: Precursor Z => Molybdopterin. Precursor Z + 2 Thiocarboxy-[sulfur-carrier protein] <=> Molybdopterin + 2 Sulfur-carrier protein (R09395, EC 2.8.1.12). Catalysed by molybdopterin synthase catalytic subunit: PAE61_02485.
Step 4: Molybdopterin => Adenylated molybdopterin. ATP + Molybdopterin <=> Diphosphate + Adenylated molybdopterin (R09726, EC 2.7.7.75). Catalysed by molybdopterin adenylyltransferase: mog (PAE61_16625).
Step 5: Adenylated molybdopterin => Molybdoenzyme molybdenum cofactor. Adenylated molybdopterin + Molybdate <=> Molybdoenzyme molybdenum cofactor + AMP + H2O (R09735, EC 2.10.1.1). Catalysed by molybdopterin molybdotransferase: PAE61_11835.

## Further reactions
* GTP => 2,5-Diamino-6-(5-phospho-D-ribosylamino)pyrimidin-4(3H)-one. GTP + 4 H2O <=> Formate + 2,5-Diamino-6-(5-phospho-D-ribosylamino)pyrimidin-4(3H)-one + 2 Orthophosphate (R00425, EC 3.5.4.25). Catalysed by GTP cyclohydrolase II: ribA (PAE61_17220); 3,4-dihydroxy 2-butanone 4-phosphate synthase / GTP cyclohydrolase II: ribB (PAE61_08710).
* 7,8-Dihydroneopterin => 7,8-Dihydroxanthopterin. 7,8-Dihydroneopterin + Oxygen <=> 7,8-Dihydroxanthopterin + Formate + Glycolaldehyde (R11037, EC 1.13.11.81). Catalysed by 7,8-dihydroneopterin aldolase/epimerase/oxygenase: PAE61_06210.
* 7,8-Dihydroneopterin <=> 7,8-Dihydromonapterin (R11073, EC 5.1.99.8). Catalysed by 7,8-dihydroneopterin aldolase/epimerase/oxygenase: PAE61_06210.
* Dihydrofolate <=> Folate. Dihydrofolate + NAD+ <=> Folate + NADH + H+ (R02235, EC 1.5.1.3). Catalysed by dihydrofolate reductase: PAE61_06135.
* Folate => Tetrahydrofolate. Tetrahydrofolate + 2 NAD+ <=> Folate + 2 NADH + 2 H+ (R00937, EC 1.5.1.3). Catalysed by dihydrofolate reductase: PAE61_06135.
* Tetrahydrofolate <=> THF-L-glutamate. ATP + Tetrahydrofolate + L-Glutamate <=> ADP + Orthophosphate + THF-L-glutamate (R00942, EC 6.3.2.17). Catalysed by dihydrofolate synthase / folylpolyglutamate synthase: PAE61_11525.
* Folate => Tetrahydrofolate. Tetrahydrofolate + 2 NADP+ <=> Folate + 2 NADPH + 2 H+ (R00940, EC 1.5.1.3). Catalysed by dihydrofolate reductase: PAE61_06135.
* Dihydrofolate <=> Folate. Dihydrofolate + NADP+ <=> Folate + NADPH + H+ (R02236, EC 1.5.1.3). Catalysed by dihydrofolate reductase: PAE61_06135.
* 4a-Hydroxytetrahydrobiopterin => Dihydrobiopterin. 4a-Hydroxytetrahydrobiopterin <=> Dihydrobiopterin + H2O (R04734, EC 4.2.1.96). Catalysed by 4a-hydroxytetrahydrobiopterin dehydratase: PAE61_12950.
* 7,8-Dihydrobiopterin => Tetrahydrobiopterin. Tetrahydrobiopterin + NADP+ <=> 7,8-Dihydrobiopterin + NADPH + H+ (R11765, EC 1.5.1.3). Catalysed by dihydrofolate reductase: PAE61_06135.
* Molybdoenzyme molybdenum cofactor => Guanylyl molybdenum cofactor. Molybdoenzyme molybdenum cofactor + GTP <=> Guanylyl molybdenum cofactor + Diphosphate (R11581, EC 2.7.7.77). Catalysed by molybdenum cofactor guanylyltransferase: mobA (PAE61_09025).
* THF-polyglutamate <=> THF-polyglutamate. ATP + THF-polyglutamate(n) + L-Glutamate <=> ADP + Orthophosphate + THF-polyglutamate(n+1) (R04241, EC 6.3.2.17). Catalysed by dihydrofolate synthase / folylpolyglutamate synthase: PAE61_11525.

## Other genes on the map
* PAE61_03765: alkaline phosphatase
* [EC:3.1.3.1]

The pathway described above: Folate biosynthesis - Paracoccus aerodenitrificans
KEGG pathway paez00790
Class: Metabolism > Metabolism of cofactors and vitamins

## Modules complete in this genome
* Tetrahydrofolate biosynthesis, GTP => THF (M00126)
* Molybdenum cofactor biosynthesis, GTP => molybdenum cofactor (M00880)
